# Fatty acid degradation - Sulfitobacter mediterraneus
KEGG pathway smed00071
Organism: Sulfitobacter mediterraneus (Prokaryotes > Bacteria > Alphaproteobacteria > Sulfitobacter)
The steps and any description are KEGG's general ones. This genome's genes are matched to them by orthology.
Class: Metabolism > Lipid metabolism

[beta-Oxidation (module M00087, complete in this genome)]
Step 1: Palmitoyl-CoA => trans-Hexadec-2-enoyl-CoA. Palmitoyl-CoA + FAD <=> trans-Hexadec-2-enoyl-CoA + FADH2 (R01279, EC 1.3.8.7, 1.3.8.8). Catalysed by acyl-CoA dehydrogenase: JNX03_13680, JNX03_19650; long-chain-acyl-CoA dehydrogenase: JNX03_09300.
Step 2: trans-Hexadec-2-enoyl-CoA <=> (S)-3-Hydroxyhexadecanoyl-CoA. (S)-3-Hydroxyhexadecanoyl-CoA <=> trans-Hexadec-2-enoyl-CoA + H2O (R04738, EC 4.2.1.17). Catalysed by 3-hydroxyacyl-CoA dehydrogenase / enoyl-CoA hydratase / 3-hydroxybutyryl-CoA epimerase: JNX03_09315.
Step 3: (S)-3-Hydroxyhexadecanoyl-CoA <=> 3-Oxopalmitoyl-CoA. (S)-3-Hydroxyhexadecanoyl-CoA + NAD+ <=> 3-Oxopalmitoyl-CoA + NADH + H+ (R04737, EC 1.1.1.35). Catalysed by 3-hydroxyacyl-CoA dehydrogenase / enoyl-CoA hydratase / 3-hydroxybutyryl-CoA epimerase: JNX03_09315; 3-hydroxyacyl-CoA dehydrogenase: JNX03_16420, JNX03_19640.
Step 4: 3-Oxopalmitoyl-CoA <=> Tetradecanoyl-CoA + Acetyl-CoA. Tetradecanoyl-CoA + Acetyl-CoA <=> CoA + 3-Oxopalmitoyl-CoA (R03991, EC 2.3.1.16). Catalysed by acetyl-CoA acyltransferase: JNX03_16425.
Step 5: Tetradecanoyl-CoA => trans-Tetradec-2-enoyl-CoA. Tetradecanoyl-CoA + FAD <=> trans-Tetradec-2-enoyl-CoA + FADH2 (R03990, EC 1.3.8.7, 1.3.8.8). Catalysed by acyl-CoA dehydrogenase: JNX03_13680, JNX03_19650; long-chain-acyl-CoA dehydrogenase: JNX03_09300.
Step 6: trans-Tetradec-2-enoyl-CoA <=> (S)-3-Hydroxytetradecanoyl-CoA. (S)-3-Hydroxytetradecanoyl-CoA <=> trans-Tetradec-2-enoyl-CoA + H2O (R04740, EC 4.2.1.17). Catalysed by 3-hydroxyacyl-CoA dehydrogenase / enoyl-CoA hydratase / 3-hydroxybutyryl-CoA epimerase: JNX03_09315.
Step 7: (S)-3-Hydroxytetradecanoyl-CoA <=> 3-Oxotetradecanoyl-CoA. (S)-3-Hydroxytetradecanoyl-CoA + NAD+ <=> 3-Oxotetradecanoyl-CoA + NADH (R04739, EC 1.1.1.35). Catalysed by 3-hydroxyacyl-CoA dehydrogenase / enoyl-CoA hydratase / 3-hydroxybutyryl-CoA epimerase: JNX03_09315; 3-hydroxyacyl-CoA dehydrogenase: JNX03_16420, JNX03_19640.
Step 8: 3-Oxotetradecanoyl-CoA <=> Lauroyl-CoA + Acetyl-CoA. Lauroyl-CoA + Acetyl-CoA <=> CoA + 3-Oxotetradecanoyl-CoA (R03858, EC 2.3.1.16). Catalysed by acetyl-CoA acyltransferase: JNX03_16425.
Step 9: Lauroyl-CoA => 2-trans-Dodecenoyl-CoA. Lauroyl-CoA + FAD <=> 2-trans-Dodecenoyl-CoA + FADH2 (R03857, EC 1.3.8.7, 1.3.8.8). Catalysed by acyl-CoA dehydrogenase: JNX03_13680, JNX03_19650; long-chain-acyl-CoA dehydrogenase: JNX03_09300.
Step 10: 2-trans-Dodecenoyl-CoA <=> (S)-3-Hydroxydodecanoyl-CoA. (S)-3-Hydroxydodecanoyl-CoA <=> 2-trans-Dodecenoyl-CoA + H2O (R04170, EC 4.2.1.17). Catalysed by 3-hydroxyacyl-CoA dehydrogenase / enoyl-CoA hydratase / 3-hydroxybutyryl-CoA epimerase: JNX03_09315.
Step 11: (S)-3-Hydroxydodecanoyl-CoA <=> 3-Oxododecanoyl-CoA. (S)-3-Hydroxydodecanoyl-CoA + NAD+ <=> 3-Oxododecanoyl-CoA + NADH + H+ (R04741, EC 1.1.1.35). Catalysed by 3-hydroxyacyl-CoA dehydrogenase / enoyl-CoA hydratase / 3-hydroxybutyryl-CoA epimerase: JNX03_09315; 3-hydroxyacyl-CoA dehydrogenase: JNX03_16420, JNX03_19640.
Step 12: 3-Oxododecanoyl-CoA <=> Decanoyl-CoA + Acetyl-CoA. Decanoyl-CoA + Acetyl-CoA <=> CoA + 3-Oxododecanoyl-CoA (R04742, EC 2.3.1.16). Catalysed by acetyl-CoA acyltransferase: JNX03_16425.
Step 13: Decanoyl-CoA => trans-Dec-2-enoyl-CoA. Decanoyl-CoA + FAD <=> trans-Dec-2-enoyl-CoA + FADH2 (R04754, EC 1.3.8.7, 1.3.8.8). Catalysed by acyl-CoA dehydrogenase: JNX03_13680, JNX03_19650; long-chain-acyl-CoA dehydrogenase: JNX03_09300.
Step 14: trans-Dec-2-enoyl-CoA <=> (S)-Hydroxydecanoyl-CoA. (S)-Hydroxydecanoyl-CoA <=> trans-Dec-2-enoyl-CoA + H2O (R04744, EC 4.2.1.17). Catalysed by 3-hydroxyacyl-CoA dehydrogenase / enoyl-CoA hydratase / 3-hydroxybutyryl-CoA epimerase: JNX03_09315.
Step 15: (S)-Hydroxydecanoyl-CoA <=> 3-Oxodecanoyl-CoA. (S)-Hydroxydecanoyl-CoA + NAD+ <=> 3-Oxodecanoyl-CoA + NADH + H+ (R04743, EC 1.1.1.35). Catalysed by 3-hydroxyacyl-CoA dehydrogenase: JNX03_16420, JNX03_19640.
Step 16: 3-Oxodecanoyl-CoA <=> Octanoyl-CoA + Acetyl-CoA. Octanoyl-CoA + Acetyl-CoA <=> CoA + 3-Oxodecanoyl-CoA (R03778, EC 2.3.1.16). Catalysed by acetyl-CoA acyltransferase: JNX03_16425.
Step 17: Octanoyl-CoA => trans-Oct-2-enoyl-CoA. Octanoyl-CoA + FAD <=> trans-Oct-2-enoyl-CoA + FADH2 (R03777, EC 1.3.8.7, 1.3.8.8). Catalysed by acyl-CoA dehydrogenase: JNX03_13680, JNX03_19650; long-chain-acyl-CoA dehydrogenase: JNX03_09300.
Step 18: trans-Oct-2-enoyl-CoA <=> (S)-3-Hydroxyoctanoyl-CoA. (S)-3-Hydroxyoctanoyl-CoA <=> trans-Oct-2-enoyl-CoA + H2O (R04746, EC 4.2.1.17). Catalysed by 3-hydroxyacyl-CoA dehydrogenase / enoyl-CoA hydratase / 3-hydroxybutyryl-CoA epimerase: JNX03_09315.
Step 19: (S)-3-Hydroxyoctanoyl-CoA <=> 3-Oxooctanoyl-CoA. (S)-3-Hydroxyoctanoyl-CoA + NAD+ <=> 3-Oxooctanoyl-CoA + NADH + H+ (R04745, EC 1.1.1.35). Catalysed by 3-hydroxyacyl-CoA dehydrogenase / enoyl-CoA hydratase / 3-hydroxybutyryl-CoA epimerase: JNX03_09315; 3-hydroxyacyl-CoA dehydrogenase: JNX03_16420, JNX03_19640.
Step 20: 3-Oxooctanoyl-CoA <=> Hexanoyl-CoA + Acetyl-CoA. Hexanoyl-CoA + Acetyl-CoA <=> CoA + 3-Oxooctanoyl-CoA (R04747, EC 2.3.1.16). Catalysed by acetyl-CoA acyltransferase: JNX03_16425.
Step 21: Hexanoyl-CoA => trans-Hex-2-enoyl-CoA. Hexanoyl-CoA + FAD <=> trans-Hex-2-enoyl-CoA + FADH2 (R04751, EC 1.3.8.7, 1.3.8.8). Catalysed by acyl-CoA dehydrogenase: JNX03_13680, JNX03_19650; long-chain-acyl-CoA dehydrogenase: JNX03_09300.
Step 22: trans-Hex-2-enoyl-CoA <=> (S)-Hydroxyhexanoyl-CoA. (S)-Hydroxyhexanoyl-CoA <=> trans-Hex-2-enoyl-CoA + H2O (R04749, EC 4.2.1.17). Catalysed by 3-hydroxyacyl-CoA dehydrogenase / enoyl-CoA hydratase / 3-hydroxybutyryl-CoA epimerase: JNX03_09315.
Step 23: (S)-Hydroxyhexanoyl-CoA <=> 3-Oxohexanoyl-CoA. (S)-Hydroxyhexanoyl-CoA + NAD+ <=> 3-Oxohexanoyl-CoA + NADH + H+ (R04748, EC 1.1.1.35). Catalysed by 3-hydroxyacyl-CoA dehydrogenase / enoyl-CoA hydratase / 3-hydroxybutyryl-CoA epimerase: JNX03_09315; 3-hydroxyacyl-CoA dehydrogenase: JNX03_16420, JNX03_19640.
Step 24: 3-Oxohexanoyl-CoA <=> Butanoyl-CoA + Acetyl-CoA. Acetyl-CoA + Butanoyl-CoA <=> CoA + 3-Oxohexanoyl-CoA (R01177, EC 2.3.1.16, 2.3.1.9). Catalysed by acetyl-CoA C-acetyltransferase: JNX03_09310, JNX03_09785, JNX03_11625, JNX03_13965, JNX03_14870, JNX03_16425.
Step 25: Butanoyl-CoA => Crotonoyl-CoA. Butanoyl-CoA + FAD <=> FADH2 + Crotonoyl-CoA (R01175, EC 1.3.8.7). Catalysed by acyl-CoA dehydrogenase: JNX03_13680, JNX03_19650.
Step 26: Crotonoyl-CoA <=> (S)-3-Hydroxybutanoyl-CoA. (S)-3-Hydroxybutanoyl-CoA <=> Crotonoyl-CoA + H2O (R03026, EC 4.2.1.17). Catalysed by 3-hydroxyacyl-CoA dehydrogenase / enoyl-CoA hydratase / 3-hydroxybutyryl-CoA epimerase: JNX03_09315.
Step 27: (S)-3-Hydroxybutanoyl-CoA <=> Acetoacetyl-CoA. (S)-3-Hydroxybutanoyl-CoA + NAD+ <=> Acetoacetyl-CoA + NADH + H+ (R01975, EC 1.1.1.35). Catalysed by 3-hydroxyacyl-CoA dehydrogenase / enoyl-CoA hydratase / 3-hydroxybutyryl-CoA epimerase: JNX03_09315; 3-hydroxyacyl-CoA dehydrogenase: JNX03_16420, JNX03_19640.
Step 28: Acetoacetyl-CoA <=> Acetyl-CoA. 2 Acetyl-CoA <=> CoA + Acetoacetyl-CoA (R00238, EC 2.3.1.16, 2.3.1.9). Catalysed by acetyl-CoA C-acetyltransferase: JNX03_09310, JNX03_09785, JNX03_11625, JNX03_13965, JNX03_14870, JNX03_16425.

[Further reactions]
- Hexadecanoic acid <=> Palmitoyl-CoA. ATP + Hexadecanoic acid + CoA <=> AMP + Palmitoyl-CoA + Diphosphate (R01280, EC 6.2.1.3). Catalysed by long-chain-fatty-acid---CoA ligase: JNX03_02700, JNX03_15140, JNX03_19215.
- (S)-3-Hydroxybutanoyl-CoA <=> (R)-3-Hydroxybutanoyl-CoA (R03276, EC 5.1.2.3). Catalysed by 3-hydroxyacyl-CoA dehydrogenase / enoyl-CoA hydratase / 3-hydroxybutyryl-CoA epimerase: JNX03_09315.
- Glutaryl-CoA => Crotonoyl-CoA. Glutaryl-CoA + FAD <=> FADH2 + Crotonoyl-CoA + CO2 (R02487, EC 1.3.8.6). Catalysed by glutaryl-CoA dehydrogenase: JNX03_09200.
- Primary alcohol <=> Aldehyde. Primary alcohol + NAD+ <=> Aldehyde + NADH + H+ (R00623, EC 1.1.1.1). Catalysed by S-(hydroxymethyl)glutathione dehydrogenase / alcohol dehydrogenase: JNX03_12605; alcohol dehydrogenase, propanol-preferring: JNX03_05165.
- Aldehyde <=> Fatty acid. Aldehyde + NAD+ + H2O <=> Fatty acid + NADH + H+ (R00631, EC 1.2.1.3). Catalysed by aldehyde dehydrogenase (NAD+): JNX03_12660, JNX03_14925, JNX03_15035.
- Fatty acid => omega-Hydroxy fatty acid. Fatty acid + Oxygen + 2 Reduced rubredoxin + 2 H+ <=> omega-Hydroxy fatty acid + 2 Oxidized rubredoxin + H2O (R01347, EC 1.14.15.3). Catalysed by alkane 1-monooxygenase: JNX03_06915, JNX03_14660.
- Oxidized rubredoxin => Reduced rubredoxin. 2 Reduced rubredoxin + NAD+ + H+ <=> 2 Oxidized rubredoxin + NADH (R02000, EC 1.18.1.3). Catalysed by 3-phenylpropionate/trans-cinnamate dioxygenase ferredoxin reductase component: JNX03_12100, JNX03_12965.
- Reduced rubredoxin + Alkane => Primary alcohol + Oxidized rubredoxin. Alkane + 2 Reduced rubredoxin + Oxygen + 2 H+ <=> 2 Oxidized rubredoxin + Primary alcohol + H2O (R02281, EC 1.14.15.3). Catalysed by alkane 1-monooxygenase: JNX03_06915, JNX03_14660.

[Modules complete in this genome]
- beta-Oxidation, acyl-CoA synthesis (M00086)
- beta-Oxidation (M00087)
